Organism: Novosphingobium umbonatum. Proteins placed by automatic annotation (unreviewed entries).

Sub-pathway: sulfite from sulfate
Step 1 of 3: sulfate adenylyltransferase (EC 2.7.7.4); adenylyl-sulfate kinase (EC 2.7.1.25). Genes: cysN (EOE18_14095, A0A3S2VRC7)
  sulfate + ATP + H(+) = adenosine 5'-phosphosulfate + diphosphate [RHEA:18133]
  adenosine 5'-phosphosulfate + ATP = 3'-phosphoadenylyl sulfate + ADP + H(+) [RHEA:24152]

Pathway: hydrogen sulfide biosynthesis (sulfur metabolism) in Novosphingobium umbonatum.
